A KEGG organism pathway
Organism: Metamycoplasma cloacale (Prokaryotes > Bacteria > Mycoplasmatota > Metamycoplasma)
Projected from a reference pathway through KEGG orthologs, so not all of it need apply to this organism.

Genes:
* DK849_00165: DNA-formamidopyrimidine glycosylase [K10563; EC 3.2.2.23, 4.2.99.18]
* DK849_02065: methylated-DNA--[protein]-cysteine S-methyltransferase [K01247; EC 3.2.2.21]
* DK849_01840: deoxyribonuclease IV [K01151; EC 3.1.21.2]
* DK849_01900: NAD-dependent DNA ligase LigA [K01972; EC 6.5.1.2]

The pathway described above: Base excision repair - Metamycoplasma cloacale
KEGG pathway mclo03410
Class: Genetic Information Processing > Replication and repair
